Protein translocation > chloroplast > inner envelope TIC translocation system
Setaria viridis, MapMan bin assignment (PLAZA 5.0)

Identifier: 23.1.3
Parent bin: Protein translocation > chloroplast
Child terms with annotated genes: Protein translocation > chloroplast > inner envelope TIC translocation system > TIC-20 complex (2); Protein translocation > chloroplast > inner envelope TIC translocation system > translocation channel (Tic110) (1); Protein translocation > chloroplast > inner envelope TIC translocation system > co-chaperone (Tic40) (1); Protein translocation > chloroplast > inner envelope TIC translocation system > AAA-ATPase motor complex (4); Protein translocation > chloroplast > inner envelope TIC translocation system > redox regulon complex (3); Protein translocation > chloroplast > inner envelope TIC translocation system > regulatory factor (Tic22) (2); Protein translocation > chloroplast > inner envelope TIC translocation system > TOC-TIC interconnecting protein (Tic236) (1)

Protein translocation > chloroplast > inner envelope TIC translocation system > TIC-20 complex (2):
- LOC117861777 (protein TIC 20-I, chloroplastic)
- LOC117843720 (protein TIC 20-IV, chloroplastic)

Protein translocation > chloroplast > inner envelope TIC translocation system > translocation channel (Tic110) (1):
LOC117837327

Protein translocation > chloroplast > inner envelope TIC translocation system > co-chaperone (Tic40) (1):
LOC117864505

Protein translocation > chloroplast > inner envelope TIC translocation system > AAA-ATPase motor complex (4):
- LOC117848209 (malate dehydrogenase, chloroplastic)
- LOC117863855 (probable inactive ATP-dependent zinc metalloprotease FTSHI 3, chloroplastic)
- LOC117842850 (malate dehydrogenase, chloroplastic)
- LOC117860179 (malate dehydrogenase, chloroplastic)

Protein translocation > chloroplast > inner envelope TIC translocation system > redox regulon complex (3):
LOC140222017, LOC117841088, Sevir.2G141300

Protein translocation > chloroplast > inner envelope TIC translocation system > regulatory factor (Tic22) (2):
LOC117846365, LOC117854239

Protein translocation > chloroplast > inner envelope TIC translocation system > TOC-TIC interconnecting protein (Tic236) (1):
- LOC117854855 (protein SUBSTANDARD STARCH GRAIN 4, chloroplastic)
